One subsystem of Sporosarcina_sp__MAG_02__testmultiplegenomes_RAST_fbamodel_SEED_model (TheMEMOLab/SalmonMicrobialGenomeAtlas_SMGA), a genome-scale metabolic model of Sporosarcina sp.: 11 reactions and 12 genes.
The model file names no subsystems; reactions are grouped by the subsystem or pathway that their identifiers have in BiGG, VMH, KEGG or MetaCyc, so a group may be only a fragment of its pathway.

1. ATP:D-ribose 5-phosphotransferase, EC 2.7.1.15
   ATP + D-Ribose -> ADP + H+ + ribose-5-phosphate  (cytosol_0)
   Genes: Sporosarcina_sp._MAG_02__testmultiplegenomes.RAST.CDS.1773 or Sporosarcina_sp._MAG_02__testmultiplegenomes.RAST.CDS.2805

2. D ribose 5 phosphate aldose ketose isomerase, EC 5.3.1.6
   ribose-5-phosphate <-> D-Ribulose5-phosphate  (cytosol_0)
   Genes: Sporosarcina_sp._MAG_02__testmultiplegenomes.RAST.CDS.560

3. D-Ribulose-5-phosphate 3-epimerase, EC 5.1.3.1
   D-Ribulose5-phosphate <-> D-Xylulose5-phosphate  (cytosol_0)
   Genes: Sporosarcina_sp._MAG_02__testmultiplegenomes.RAST.CDS.2168 or Sporosarcina_sp._MAG_02__testmultiplegenomes.RAST.CDS.34

4. Sedoheptulose 7 phosphate D glyceraldehyde 3 phosphate glycolaldehyde transferase, EC 2.2.1.1
   Glyceraldehyde3-phosphate + Sedoheptulose7-phosphate <-> ribose-5-phosphate + D-Xylulose5-phosphate  (cytosol_0)
   Genes: Sporosarcina_sp._MAG_02__testmultiplegenomes.RAST.CDS.2249

5. ATP D ribose 5 phosphate diphosphotransferase, EC 2.7.6.1
   ATP + ribose-5-phosphate <-> AMP + H+ + PRPP  (cytosol_0)
   Genes: Sporosarcina_sp._MAG_02__testmultiplegenomes.RAST.CDS.605

6. D-Ribose 1,5-phosphomutase, EC 5.4.2.2, 5.4.2.7
   Ribose 1-phosphate <-> ribose-5-phosphate  (cytosol_0)
   Genes: Sporosarcina_sp._MAG_02__testmultiplegenomes.RAST.CDS.600

7. 2-Deoxy-D-ribose 1-phosphate 1,5-phosphomutase, EC 5.4.2.7
   deoxyribose-1-phosphate <-> deoxyribose-5-phosphate  (cytosol_0)
   Genes: Sporosarcina_sp._MAG_02__testmultiplegenomes.RAST.CDS.600

8. 2 deoxy D ribose 5 phosphate acetaldehyde lyase D glyceraldehyde 3 phosphate forming, EC 4.1.2.4
   deoxyribose-5-phosphate <-> Acetaldehyde + Glyceraldehyde3-phosphate  (cytosol_0)
   Genes: Sporosarcina_sp._MAG_02__testmultiplegenomes.RAST.CDS.765

9. sedoheptulose 7 phosphate D glyceraldehyde 3 phosphate glyceronetransferase, EC 2.2.1.2
   Glyceraldehyde3-phosphate + Sedoheptulose7-phosphate <-> D-fructose-6-phosphate + D-Erythrose4-phosphate  (cytosol_0)
   Genes: Sporosarcina_sp._MAG_02__testmultiplegenomes.RAST.CDS.645

10. Deoxyribokinase, EC 2.7.1.15
   ADP + H+ + deoxyribose-5-phosphate <-> ATP + Thyminose  (cytosol_0)
   Genes: Sporosarcina_sp._MAG_02__testmultiplegenomes.RAST.CDS.1773 or Sporosarcina_sp._MAG_02__testmultiplegenomes.RAST.CDS.2805

11. D-Gluconate:(acceptor) 2-oxidoreductase, EC 1.1.99.3
   FAD + H+ + GLCN <-> 2-Dehydro-D-gluconate + FADH2  (cytosol_0)
   Genes: Sporosarcina_sp._MAG_02__testmultiplegenomes.RAST.CDS.1941 or Sporosarcina_sp._MAG_02__testmultiplegenomes.RAST.CDS.1942

Subsystem: Pentose phosphate pathway